Carbohydrate-active enzymes of one genome, by CAZy family (locus or protein name [GenBank protein]).
Glycoside Hydrolases (GH) in 45 proteins; GlycosylTransferases (GT) in 31 proteins; Polysaccharide Lyases (PL) in 2 proteins; Carbohydrate Esterases (CE) in 4 proteins; Carbohydrate-Binding Modules (CBM) in 19 proteins

GH1 (1): IHC87_15400 [UJZ95959.1]
GH2 (3): IHC87_09900 (EbgA) [UJZ92975.1]; IHC87_13095 [UJZ93556.1]; IHC87_19165 [UJZ95569.1]
GH3 (1): IHC87_16150 (NagZ) [UJZ96103.1]
GH9 (1): IHC87_12895 [UJZ93525.1]
GH13 (2): IHC87_15825 [UJZ96042.1]; IHC87_19805 (TreC) [UJZ95684.1]
GH18 (1): IHC87_09080 [UJZ92817.1]
GH18+CBM5 (1): IHC87_05955 [UJZ94906.1]
GH18+CBM5+CBM5 (1): IHC87_15255 [UJZ95932.1]
GH18+CBM5+CBM73 (1): IHC87_18855 [UJZ95514.1]
GH19+CBM5 (1): IHC87_15390 [UJZ95957.1]
GH20 (2): IHC87_12905 [UJZ93527.1]; IHC87_10520 [UJZ93088.1]
GH23 (4): IHC87_12310 (SltY) [UJZ93413.1]; IHC87_11680 (MltF) [UJZ93306.1]; IHC87_19610 (MltC) [UJZ95646.1]; IHC87_17295 [UJZ96323.1]
GH23+CBM50+CBM50+CBM50 (1): IHC87_03325 [UJZ94447.1]
GH24 (2): IHC87_18275 [UJZ95401.1]; IHC87_17445 [UJZ96352.1]
GH36 (1): IHC87_15830 [UJZ96043.1]
GH63 (1): IHC87_20530 (YgjK) [UJZ95822.1]
GH73 (1): IHC87_11205 (FlgJ) [UJZ93218.1]
GH77 (1): IHC87_16825 (MalQ) [UJZ96232.1]
GH92 (5): IHC87_19535 [UJZ95633.1]; IHC87_18900 [UJZ95523.1]; IHC87_19545 [UJZ96519.1]; IHC87_19550 [UJZ95635.1]; IHC87_18560 [UJZ95458.1]
GH94 (1): IHC87_12910 [UJZ93528.1]
GH102 (1): IHC87_02940 (MltA) [UJZ95291.1]
GH103 (1): IHC87_10300 [UJZ93045.1]
GH105 (1): IHC87_20055 [UJZ95734.1]
GH154 (1): IHC87_20210 [UJZ95763.1]
GHnc (4): IHC87_04600 [UJZ94652.1]; IHC87_02725 [UJZ94349.1]; IHC87_05130 (MltG) [UJZ94755.1]; IHC87_03495 [UJZ94481.1]
GT2 (5): IHC87_18415 [UJZ95429.1]; IHC87_06000 [UJZ94915.1]; IHC87_00685 [UJZ94009.1]; IHC87_00690 [UJZ94010.1]; IHC87_01345 [UJZ94138.1]
GT4 (8): IHC87_18405 [UJZ95427.1]; IHC87_01350 [UJZ94139.1]; IHC87_04230 [UJZ94581.1]; IHC87_01380 [UJZ94145.1]; IHC87_01315 [UJZ94132.1]; IHC87_18410 [UJZ95428.1]; IHC87_20430 [UJZ95802.1]; IHC87_00740 [UJZ94020.1]
GT5 (1): IHC87_15815 (GlgA) [UJZ96040.1]
GT9 (2): IHC87_00695 [UJZ94011.1]; IHC87_00710 (WaaF) [UJZ94014.1]
GT19 (1): IHC87_03150 (LpxB) [UJZ94421.1]
GT28 (1): IHC87_01885 (MurG) [UJZ94224.1]
GT30 (1): IHC87_00705 (WaaA) [UJZ94013.1]
GT35 (1): IHC87_16830 [UJZ96233.1]
GT51 (4): IHC87_02120 (MrcB) [UJZ94266.1]; IHC87_03570 (MtgA) [UJZ94496.1]; IHC87_18715 (MrcB) [UJZ95488.1]; IHC87_00965 [UJZ94063.1]
GT119 (3): IHC87_03500 (MrdB) [UJZ94482.1]; IHC87_15545 (RodA) [UJZ95986.1]; IHC87_01880 (FtsW) [UJZ94223.1]
GT121 (2): IHC87_00745 [UJZ94021.1]; IHC87_01370 [UJZ94143.1]
GTnc (2): IHC87_01365 [UJZ94142.1]; IHC87_05990 [UJZ94913.1]
PL8 (2): IHC87_20195 [UJZ95760.1]; IHC87_20185 [UJZ95758.1]
CE9 (3): IHC87_17760 (NagA) [UJZ96412.1]; IHC87_20040 (NagA) [UJZ95731.1]; IHC87_10535 (NagA) [UJZ93091.1]
CE11 (1): IHC87_01910 (LpxC) [UJZ94228.1]
CBM5+GH18+CBM5 (1): IHC87_07020 [UJZ95089.1]
CBM40+GH33+CBMnc+GH33 (1): IHC87_16915 [UJZ96250.1]
CBM41+CBM48+GH13 (1): IHC87_15820 (PulA) [UJZ96041.1]
CBM48+GH13 (2): IHC87_16820 (GlgB) [UJZ96500.1]; IHC87_12380 (GlgX) [UJZ93427.1]
CBM50 (4): IHC87_05165 (LysM) [UJZ94762.1]; IHC87_10400 (MepM) [UJZ93064.1]; IHC87_15010 [UJZ93844.1]; IHC87_02575 [UJZ94337.1]
CBM50+CBM50+CBM50 (1): IHC87_13855 [UJZ93677.1]
CBMnc (1): IHC87_20060 [UJZ95735.1]

This is Photobacterium damselae subsp. damselae CSP DAM1.